A KEGG organism pathway
Organism: Diabrotica virgifera virgifera (western corn rootworm) (Eukaryotes > Animals > Insects > Coleoptera)
The steps and any description are KEGG's general ones. This genome's genes are matched to them by orthology.

[Reaction sequence 1]
(1) [Protein]-L-serine => (Xyl)1 (Ser)1. UDP-D-xylose + [Protein]-L-serine <=> UDP + G00154 (R05925, EC 2.4.2.26). Catalysed by protein xylosyltransferase: 114333683.
(2) (Xyl)1 (Ser)1 => (Gal)1 (Xyl)1 (Ser)1. UDP-D-galactose + G00154 <=> UDP + G00155 (R05926, EC 2.4.1.133). Catalysed by xylosylprotein 4-beta-galactosyltransferase: 126880069.
(3) (Gal)1 (Xyl)1 (Ser)1 => (Gal)2 (Xyl)1 (Ser)1. UDP-D-galactose + G00155 <=> UDP + G00156 (R05927, EC 2.4.1.134). Catalysed by galactosylxylosylprotein 3-beta-galactosyltransferase: 114324937.
(4) (Gal)2 (Xyl)1 (Ser)1 => (Gal)2 (GlcA)1 (Xyl)1 (Ser)1. UDP-D-glucuronate + G00156 <=> UDP + G00157 (R05928, EC 2.4.1.135). Catalysed by galactosylgalactosylxylosylprotein 3-beta-glucuronosyltransferase 3: 114327544.

[Reaction sequence 2]
(1) (Gal)2 (GlcA)1 (Xyl)1 (Ser)1 => (Gal)2 (GlcA)1 (GlcNAc)1 (Xyl)1 (Ser)1. UDP-N-acetyl-D-glucosamine + G00157 <=> UDP + G00162 (R05930, EC 2.4.1.223). Catalysed by alpha-1,4-N-acetylglucosaminyltransferase EXTL3: botv (114340457).
(2) (Gal)2 (GlcA)1 (GlcNAc)1 (Xyl)1 (Ser)1 => (Gal)2 (GlcA)2 (GlcNAc)1 (Xyl)1 (Ser)1. UDP-D-glucuronate + G00162 <=> UDP + G00163 (R05935, EC 2.4.1.225). Catalysed by glucuronyl/N-acetylglucosaminyl transferase EXT1: ttv (114336209); glucuronyl/N-acetylglucosaminyl transferase EXT2: sotv (114338127).
(3) (Gal)2 (GlcA)2 (GlcNAc)1 (Xyl)1 (Ser)1 => (Gal)2 (GlcA)2 (GlcNAc)2 (Xyl)1 (Ser)1. UDP-N-acetyl-D-glucosamine + G00163 <=> UDP + G00164 (R05936, EC 2.4.1.224). Catalysed by alpha-1,4-N-acetylglucosaminyltransferase EXTL3: botv.

[Further reactions]
* G00164 + UDP-D-glucuronate <=> G00165 + UDP (R10138, EC 2.4.1.225). Catalysed by glucuronyl/N-acetylglucosaminyl transferase EXT1: ttv; glucuronyl/N-acetylglucosaminyl transferase EXT2: sotv.
* G00165 + UDP-N-acetyl-D-glucosamine <=> G13062 + UDP (R10139, EC 2.4.1.224). Catalysed by glucuronyl/N-acetylglucosaminyl transferase EXT1: ttv; glucuronyl/N-acetylglucosaminyl transferase EXT2: sotv.

[Other genes on the map]
* sfl (114341478): bifunctional heparan sulfate N-deacetylase/N-sulfotransferase [K02577; EC 3.5.1.-, 2.8.2.8]
* 114325857: D-glucuronyl C5-epimerase B [K01793; EC 5.1.3.17]
* 114324544: heparin sulfate O-sulfotransferase [K02513; EC 2.8.2.-]
* Hs6st (114331161): heparan-sulfate 6-O-sulfotransferase 2 isoform X1 [K02514; EC 2.8.2.-]
* Hs3st-A (114340687): heparan sulfate glucosamine 3-O-sulfotransferase 1 [K08104; EC 2.8.2.23]

Name of this pathway: Glycosaminoglycan biosynthesis - heparan sulfate / heparin - Diabrotica virgifera virgifera (western corn rootworm)
KEGG pathway dvv00534
Class: Metabolism > Glycan biosynthesis and metabolism

[Modules complete in this genome]
* Glycosaminoglycan biosynthesis, linkage tetrasaccharide (M00057)
* Glycosaminoglycan biosynthesis, heparan sulfate backbone (M00059)
